Recycling of bile acids and salts

Organism: Mus musculus
Source: Reactome R-MMU-159418; GO: bile acid and bile salt transport (GO:0015721)

Inferred computationally, by protein orthology, from the curated human pathway; names of forms and residue numbers follow that pathway's proteins.

References, PMID: 14699511, 621437, 12663868, 11980911, 8034703

Part of: Bile acid and bile salt metabolism

Steps, following the curated links (steps without a link are placed after those that make their inputs):

1. FXR binds bile acids
Reaction: DCA,CDCA,LCHA + NR1H4 => NR1H4:DCA,CDCA,LCHA
Compartment: nucleoplasm
Enzyme or catalyst: NR1H4, bile acid nuclear receptor activity
Where:
  DCA,CDCA,LCHA = any of DCA, CDCA, LCHA
  DCA = deoxycholate
  CDCA = chenodeoxycholate
  LCHA = lithocholate
  NR1H4:DCA,CDCA,LCHA = complex of DCA,CDCA,LCHA, NR1H4
References, PMID: 16541101, 12393883, 10334993, 16908160, 11387316, 11870371, 10334992, 12815072
Followed by: step 16, step 2
Leads on, in another pathway, to: CYP7A1 7-hydroxylates CHOL (in Synthesis of bile acids and bile salts via 7alpha-hydroxycholesterol); 27-hydroxycholesterol is 7alpha-hydroxylated (in Synthesis of bile acids and bile salts via 27-hydroxycholesterol); CYP7B1 7-hydroxylates 25OH-CHOL (in Synthesis of bile acids and bile salts)

2. Co-transport (influx) of bile salts and acids and sodium ions by ASBT
Reaction: Na+ [extracellular region] + bile salts and acids [extracellular region] => Na+ [cytosol] + bile salts and acids [cytosol]
Enzyme or catalyst: Slc10a2 [plasma membrane], bile acid:sodium symporter activity
Positive regulators: NCOA1,2:RXRA:NR1H4:DCA,CDCA,LCHA [nucleoplasm]
Where:
  bile salts and acids = any of CCA, GCCA, TCCA, CDCA, GCDCA, TCDCA
  CCA = cholate
  GCCA = glycocholate
  TCCA = taurocholate
  GCDCA = glycochenodeoxycholate
  TCDCA = taurochenodeoxycholate
  NCOA1,2:RXRA:NR1H4:DCA,CDCA,LCHA = complex of NCOA2, RXRA, NR1H4:DCA,CDCA,LCHA, NCOA1
References, PMID: 14699511, 12663868, 12486725
Followed by: step 3

3. Bile salts bind FABP6
Reaction: FABP6 + bile salts and acids => bile salts and acids:FABP6
Compartment: cytosol
Where:
  bile salts and acids:FABP6 = complex of FABP6, bile salts and acids
References, PMID: 7588781, 12486725
Followed by: step 4

4. Bile salts dissociate from FABP6
Reaction: bile salts and acids:FABP6 => FABP6 + bile salts and acids
Compartment: cytosol
References, PMID: 7588781, 12486725
Followed by: step 5

5. Efflux of bile salts from enterocytes to portal system by MRP3
Reaction: ATP [cytosol] + bile salts and acids [cytosol] => ADP [cytosol] + bile salts and acids [extracellular region] + Pi [cytosol]
Enzyme or catalyst: ABCC3 [plasma membrane], ABC-type bile acid transporter activity
References, PMID: 7588781, 12220224, 10987286, 14699511, 12704183, 12663868
Followed by: step 10, step 7, step 8, step 14, step 13

6. OSTA:OSTB exports bile salts from enterocytes to the portal system
Reaction: bile salts and acids [cytosol] => bile salts and acids [extracellular region]
Enzyme or catalyst: SLC51A:SLC51B [plasma membrane], bile acid transmembrane transporter activity
Where:
  SLC51A:SLC51B = complex of SLC51A, SLC51B
References, PMID: 17650074, 16317684
Followed by: step 7

7. Bile salts and acids bind ALB
Reaction: bile salts and acids + ALB => ALB:bile salts and acids
Compartment: extracellular region
Where:
  ALB:bile salts and acids = complex of bile salts and acids, ALB
References, PMID: 13416382, 7077161
Followed by: step 8

8. NTCP takes up bile salts and Na+ into the liver
Reaction: 2 Na+ [extracellular region] + bile salts and acids [extracellular region] => 2 Na+ [cytosol] + bile salts and acids [cytosol]
Enzyme or catalyst: Slc10a1 [plasma membrane], bile acid:sodium symporter activity
References, PMID: 14699511, 12663868, 8132774
Followed by: step 15

9. Bile salts and acids dissociate from ALB
Reaction: ALB:bile salts and acids => bile salts and acids + ALB
Compartment: extracellular region
References, PMID: 13416382, 7077161

10. SLCO1A2 transports
Reaction: bile salts and acids [extracellular region] => bile salts and acids [cytosol]
Enzyme or catalyst: Slco1a4 [plasma membrane], bile acid transmembrane transporter activity
References, PMID: 14699511, 12663868, 7557095
Followed by: step 11, step 15

11. Cytosolic cholate and chenodeoxycholate are conjugated with Coenzyme A (SLC27A5 BACS)
Reaction: ATP + CoA-SH + CCA,CDCA => AMP + H2O + PPi + choloyl-CoA; chenodeoxycholoyl-CoA
Compartment: cytosol
Enzyme or catalyst: Slc27a5 [endoplasmic reticulum membrane], long-chain fatty acid-CoA ligase activity (EC 6.2.1.3)
Where:
  CoA-SH = coenzyme A(4-)
  CCA,CDCA = any of CDCA, CCA
  choloyl-CoA; chenodeoxycholoyl-CoA = any of choloyl-CoA, chenodeoxycholoyl-CoA
References, PMID: 11980911
Followed by: step 12

12. Cytosolic chenodeoxycholoyl-CoA or choloyl-CoA are conjugated with glycine or taurine
Reaction: Gly, TAU + choloyl-CoA; chenodeoxycholoyl-CoA => CoA-SH + bile salts
Compartment: cytosol
Enzyme or catalyst: BAAT, acyltransferase activity (EC 2.3)
Where:
  Gly, TAU = any of L-glycine, TAU
  L-glycine = glycine zwitterion
  TAU = taurine zwitterion
  bile salts = any of GCCA, GCDCA, TCCA, TCDCA
References, PMID: 14699511, 12663868, 10884298, 8034703, 2037576
Followed by: step 15

13. SLCO1B3 transports ALB:(GCCA, TCCA) from extracellular region to cytosol
Reaction: GCCA, TCCA [extracellular region] => GCCA, TCCA [cytosol]
Enzyme or catalyst: Slco1b2(1-702) [plasma membrane], bile acid transmembrane transporter activity
Where:
  GCCA, TCCA = any of GCCA, TCCA
References, PMID: 14699511, 12663868, 11159893
Followed by: step 15

14. Transport (influx) of glycocholate and taurocholate by OATP-C
Reaction: GCCA, TCCA [extracellular region] => GCCA, TCCA [cytosol]
Enzyme or catalyst: Slco1b2(1-691) [plasma membrane], bile acid transmembrane transporter activity
References, PMID: 10601278, 14699511, 12663868, 10358072, 11159893
Followed by: step 15

15. ABCB11 transports bile salts from cytosol to extracellular region
Reaction: H2O [cytosol] + ATP [cytosol] + bile salts [cytosol] => ADP [cytosol] + bile salts [extracellular region] + Pi [cytosol]
Enzyme or catalyst: ABCB11 [plasma membrane], ABC-type bile acid transporter activity
References, PMID: 14699511, 12404240, 16039748, 12404239

16. FXR:bile acids binds RXRA and NCOA1,2
Reaction: NCOA1,NCOA2,RXRA + NR1H4:DCA,CDCA,LCHA => NCOA1,2:RXRA:NR1H4:DCA,CDCA,LCHA
Compartment: nucleoplasm
Enzyme or catalyst: NCOA1,NCOA2,RXRA, transcription coregulator activity
Where:
  NCOA1,NCOA2,RXRA = any of NCOA1, NCOA2, RXRA
References, PMID: 16541101, 10334993, 16908160, 11387316, 11870371, 10334992, 12815072

17. STARD5 binds DCA, LCA
Reaction: STARD5 + DCA, LCA => STARD5:DCA/LCA
Compartment: cytosol
Enzyme or catalyst: STARD5, bile acid binding
Where:
  DCA, LCA = any of DCA, LCA
  LCA = lithocholate
  STARD5:DCA/LCA = complex of STARD5, DCA, LCA
References, PMID: 23337244, 23018617

Participating genes (17): Abcb11, Abcc3, Alb, Baat, Fabp6, Ncoa1, Ncoa2, Nr1h4, Rxra, Slc10a1, Slc10a2, Slc27a5, Slc51a, Slc51b, Slco1a4, Slco1b2, Stard5